Organism: Lophiotrema nucula. Proteins placed by automatic annotation (unreviewed entries).

Sub-pathway: L-tryptophan from chorismate
Step 4 of 5: indole-3-glycerol-phosphate synthase (EC 4.1.1.48); phosphoribosylanthranilate isomerase (EC 5.3.1.24); anthranilate synthase (EC 4.1.3.27). Genes: BDV96DRAFT_3604 (A0A6A5ZW87)
  1-(2-carboxyphenylamino)-1-deoxy-D-ribulose 5-phosphate + H(+) = (1S,2R)-1-C-(indol-3-yl)glycerol 3-phosphate + CO2 + H2O [RHEA:23476]
  N-(5-phospho-beta-D-ribosyl)anthranilate = 1-(2-carboxyphenylamino)-1-deoxy-D-ribulose 5-phosphate [RHEA:21540]
  chorismate + L-glutamine = anthranilate + pyruvate + L-glutamate + H(+) [RHEA:21732]
Step 5 of 5: tryptophan synthase (EC 4.2.1.20). Genes: BDV96DRAFT_509522 (A0A6A5YDL0)
  (1S,2R)-1-C-(indol-3-yl)glycerol 3-phosphate + L-serine = D-glyceraldehyde 3-phosphate + L-tryptophan + H2O [RHEA:10532]

Pathway: L-tryptophan biosynthesis (amino-acid biosynthesis) in Lophiotrema nucula.
